CRISPR-Cas system in Kovacikia minuta CCNUW1

Genome GCF_020091585.1 (Cyanobacteriota); 17 of 46 orthologous groups present.

- Cas3, CRISPR-Cas type I system-associated endonuclease/helicase Cas3 (COG1203): K9N68_RS39115 (WP_224346161.1, 707 aa)
- Csm5, CRISPR-Cas system type III CSM-effector complex subunit Csm5, RAMP superfamily Cas7 group (COG1332): K9N68_RS08965 (WP_224344071.1, 431 aa)
- Cmr4, CRISPR-Cas system type III CMR-effector complex subunit Cmr4, RAMP superfamily Cas7 group (COG1336): K9N68_RS21980 (WP_224340480.1, 274 aa)
- Csm3, CRISPR-Cas system type III CSM-effector complex subunit Csm3, RAMP superfamily Cas7 group (COG1337): K9N68_RS08955 (WP_224344069.1, 316 aa)
- Cas2, CRISPR/Cas system-associated endoribonuclease Cas2 (COG1343): K9N68_RS21925 (WP_224340470.1, 91 aa), K9N68_RS36440 (WP_224346630.1, 90 aa)
- Cas10, CRISPR/Cas system-associated protein Cas10, large subunit of type III CRISPR-Cas systems, contains HD superfamily nuclease domain (COG1353): K9N68_RS08945 (WP_224344067.1, 789 aa), K9N68_RS21940 (WP_224340473.1, 614 aa), K9N68_RS21970 (WP_224340479.1, 531 aa)
- Csm2, CRISPR-Cas system type III CSM-effector complex small subunit Csm2 (COG1421): K9N68_RS08950 (WP_224344068.1, 182 aa)
- Cas4, CRISPR/Cas system-associated exonuclease Cas4, RecB family (COG1468): K9N68_RS30155 (WP_224341854.1, 263 aa), K9N68_RS36430 (WP_224346628.1, 197 aa)
- Cas1, CRISPR-Cas system-associated integrase Cas1 (COG1518): K9N68_RS21930 (WP_254721663.1, 235 aa), K9N68_RS36435 (WP_224346629.1, 340 aa)
- Csm4, CRISPR-Cas system type III CSM-effector complex subunit Csm4, RAMP superfamily Cas5 group (COG1567): K9N68_RS08960 (WP_224344070.1, 378 aa)
- Cmr6, CRISPR/Cas system CMR subunit Cmr6, Cas7 group, RAMP superfamily (COG1604): K9N68_RS21990 (WP_224340482.1, 559 aa)
- Cmr3, CRISPR-Cas system type III CMR-effector complex subunit Cmr3, RAMP superfamily Cas5 group (COG1769): K9N68_RS21945 (WP_224340474.1, 382 aa), K9N68_RS21975 (WP_224345652.1, 329 aa)
- Csa3, CRISPR-associated protein Csa3, CARF domain (COG3415): K9N68_RS03580 (WP_224343148.1, 168 aa), K9N68_RS13605 (WP_224344826.1, 143 aa), K9N68_RS18590 (WP_224339900.1, 269 aa), K9N68_RS18595 (WP_224339901.1, 78 aa), K9N68_RS19910 (WP_224340121.1, 318 aa), K9N68_RS24110 (WP_224340843.1, 141 aa), K9N68_RS25250 (WP_224341039.1, 136 aa), K9N68_RS36520 (WP_302885477.1, 112 aa)
- Cas6a, CRISPR/Cas system endoribonuclease Cas6, RAMP superfamily (COG5551): K9N68_RS08970 (WP_224344072.1, 253 aa), K9N68_RS12110 (WP_224344600.1, 270 aa), K9N68_RS34800 (WP_224346358.1, 370 aa), K9N68_RS36420 (WP_224346626.1, 315 aa)
- Cas10d, CRISPR-Cas system type I-D effector complex large subunit Cas10d/Csc3, contains HD superfamily nuclease domain (COG5930): K9N68_RS12125 (WP_224344603.1, 915 aa), K9N68_RS39110 (WP_224346160.1, 651 aa)
- Csc1gr5, CRISPR-Cas system type I-D effector complex subunit Csc1, RAMP superfamily Cas5 group (COG5947): K9N68_RS12115 (WP_224344601.1, 261 aa)
- Csc2gr7, CRISPR-Cas system type I-D effector complex subunit Csc2, RAMP superfamily Cas7 group (COG5948): K9N68_RS12120 (WP_224344602.1, 345 aa)
Not found in this genome: Cmr1 (COG1367), Csx1 (COG1517), Cas6 (COG1583), Cas5 (COG1688), Cas7 (COG1857), Cas3 (COG2254), Cmr5 (COG3337), Cas9 (COG3513), Cas7 (COG3649), Csm6 (COG4006), Cas4 (COG4343), Cas12a (COG5931), Cas3f (COG5932), Cas5f (COG5933), Cas6e (COG5934), Cas6f (COG5935), Cas7f (COG5936), Cas8a4 (COG5937), Cas8b1 (COG5938), Cas8b2 (COG5939), Cas8b3 (COG5940), Cas8c (COG5941), Cas8e (COG5942), Cas8f (COG5943), Cas8g1 (COG5944), Csb1gr7 (COG5945), Csb5gr5 (COG5946), Cse2gr11 (COG5949), Csx10gr5 (COG5950)
